EMBL GEMs Burkholderia gladioli ATCC 10248: Glycolysis / Gluconeogenesis
Organism: Burkholderia gladioli ATCC 10248
24 reactions and 32 genes.
The model file names no subsystems; reactions are grouped by the subsystem or pathway that their identifiers have in BiGG, VMH, KEGG or MetaCyc, so a group may be only a fragment of its pathway.

reaction | equation | compartment | EC | gene rule | PMID
ALCD2y: Alcohol dehydrogenase (ethanol, NADP) | Ethanol + NADP+ <=> Acetaldehyde + H+ + NADPH | cytosol | 1.1.1.1, 1.1.1.184, 1.1.1.2 | WP_036048824.1 or JKG63_RS21560 [WP_036055804_1] | -
ENO: Enolase | D-Glycerate 2-phosphate <=> H2O + Phosphoenolpyruvate | cytosol | 4.2.1.11 | eno [WP_013698717_1] | -
PYK: Pyruvate kinase | ADP + H+ + Phosphoenolpyruvate => ATP + Pyruvate | cytosol | 2.7.1.40 | fabF [WP_036031771_1] or pyk [WP_036049356_1] or WP_036055571.1 | -
LDH_L: L-lactate dehydrogenase | L-Lactate + NAD+ <=> H+ + NADH + Pyruvate | cytosol | 1.1.1.27 | WP_036055373.1 | -
PDH: Pyruvate dehydrogenase | CoA + NAD+ + Pyruvate => Acetyl-CoA + CO2 + NADH | cytosol | 2.3.1.12 | (aceE [WP_013698747_1] and JKG63_RS13475 [WP_036049939_1] and WP_036050013.1) or (aceE [WP_013698747_1] and WP_036050013.1 and WP_036050015.1) or (aceE [WP_013698747_1] and WP_036050013.1 and WP_036051756.1) or (WP_036050013.1 and WP_036050015.1 and WP_036056865.1) | -
POR_syn: Pyruvate-ferredoxin oxidoreductase | CoA + Pyruvate + 2 Oxidized ferredoxin => Acetyl-CoA + CO2 + H+ + 2 Reduced ferredoxin | cytosol | 1.2.7.1, 1.2.7.11 | - | -
PPS: Phosphoenolpyruvate synthase | ATP + H2O + Pyruvate => AMP + 2 H+ + Phosphoenolpyruvate + Phosphate | cytosol | 2.7.9.2 | ppsA [WP_013698498_1] | -
FBA: Fructose-bisphosphate aldolase | D-Fructose 1,6-bisphosphate <=> Dihydroxyacetone phosphate + Glyceraldehyde 3-phosphate | cytosol | 4.1.2.13 | fba [WP_013699245_1] | -
TPI: Triose-phosphate isomerase | Dihydroxyacetone phosphate <=> Glyceraldehyde 3-phosphate | cytosol | 5.3.1.1 | WP_036049862.1 | -
F6PA: Fructose 6-phosphate aldolase | D-Fructose 6-phosphate <=> Dihydroxyacetone + Glyceraldehyde 3-phosphate | cytosol | 4.1.2 | - | -
GAPD: Glyceraldehyde-3-phosphate dehydrogenase | Glyceraldehyde 3-phosphate + NAD+ + Phosphate <=> 3-Phospho-D-glyceroyl phosphate + H+ + NADH | cytosol | 1.2.1.59 | WP_036048285.1 | -
PGK: Phosphoglycerate kinase | 3-Phospho-D-glycerate + ATP <=> 3-Phospho-D-glyceroyl phosphate + ADP | cytosol | 2.7.2.3 | JKG63_RS15740 [WP_013699247_1] or WP_036049862.1 | -
FBP: Fructose-bisphosphatase | D-Fructose 1,6-bisphosphate + H2O => D-Fructose 6-phosphate + Phosphate | cytosol | 3.1.3.11 | JKG63_RS04640 [WP_036037584_1] | -
G6PI3: Glucose 6 phosphate isomerase | Beta D glucose 6 phosphate <=> D-Fructose 6-phosphate | cytosol | 5.3.1.9 | WP_036051217.1 | -
PGI: Glucose-6-phosphate isomerase | D-Glucose 6-phosphate <=> D-Fructose 6-phosphate | cytosol | 5.3.1.9 | WP_036051217.1 | -
GCCc: Glycine-cleavage complex | NAD+ + Dihydrolipolprotein => H+ + NADH + Lipoylprotein | cytosol | 1.8.1.4 | JKG63_RS13475 [WP_036049939_1] | -
HEX1: Hexokinase (D-glucose:ATP) | ATP + D-Glucose => ADP + D-Glucose 6-phosphate + H+ | cytosol | 2.7.1.2 | JKG63_RS04415 [WP_036052472_1] or WP_042285488.1 or WP_045577439.1 | -
PEPCK_re: PEPCK re | GTP + Oxaloacetate => CO2 + GDP + Phosphoenolpyruvate | cytosol | 4.1.1.32 | WP_036053616.1 | -
PGM: Phosphoglycerate mutase | D-Glycerate 2-phosphate <=> 3-Phospho-D-glycerate | cytosol | 5.4.2.12 | WP_013699468.1 or WP_036051494.1 | -
GLBRAN2: 1,4-alpha-glucan branching enzyme (glycogen -> bglycogen) | Glycogen => Branching glycogen | cytosol | 2.4.1.18 | WP_036056856.1 | -
GLDBRAN2: Glycogen debranching enzyme (bglycogen -> glycogen) | Branching glycogen => Glycogen | cytosol | 2.4.1.18 | WP_036056858.1 or WP_036057113.1 | -
GLCP: Glycogen phosphorylase | Glycogen + Phosphate => D-Glucose 1-phosphate | cytosol | - | - | -
GLGC: Glucose-1-phosphate adenylyltransferase | ATP + D-Glucose 1-phosphate + H+ => ADPglucose + Diphosphate | cytosol | 2.7.7.27 | galU [WP_013697727_1] | -
GLCS1: Glycogen synthase (ADPGlc) | ADPglucose => ADP + Glycogen + H+ | cytosol | 2.4.1.21 | WP_036048133.1 or WP_036051502.1 | -